# Lipid metabolism > lipid degradation > phospholipase activities > phospholipase D activities

Organism: Cucumis sativus L.
Source: MapMan bin assignment (PLAZA 5.0)

Lipid metabolism > lipid degradation > phospholipase activities > phospholipase D activities > phospholipase D (PLD-alpha) (3):
- CsaV3_4G001530
- CsaV3_7G032480
- CsaV3_2G032050

Lipid metabolism > lipid degradation > phospholipase activities > phospholipase D activities > phospholipase D (PLD-beta/gamma) (2):
CsaV3_3G003480, CsaV3_6G005980

Lipid metabolism > lipid degradation > phospholipase activities > phospholipase D activities > phospholipase D (PLD-delta) (2):
CsaV3_2G024470 CsaV3_6G047530

Lipid metabolism > lipid degradation > phospholipase activities > phospholipase D activities > phospholipase D (PLD-epsilon) (1):
CsaV3_3G043940

Lipid metabolism > lipid degradation > phospholipase activities > phospholipase D activities > phospholipase D (PLD-zeta) (2):
CsaV3_2G006790, CsaV3_6G022720

Identifier: 5.7.2.4
Parent bin: Lipid metabolism > lipid degradation > phospholipase activities
Child terms with annotated genes: Lipid metabolism > lipid degradation > phospholipase activities > phospholipase D activities > phospholipase D (PLD-alpha) (3); Lipid metabolism > lipid degradation > phospholipase activities > phospholipase D activities > phospholipase D (PLD-beta/gamma) (2); Lipid metabolism > lipid degradation > phospholipase activities > phospholipase D activities > phospholipase D (PLD-delta) (2); Lipid metabolism > lipid degradation > phospholipase activities > phospholipase D activities > phospholipase D (PLD-epsilon) (1); Lipid metabolism > lipid degradation > phospholipase activities > phospholipase D activities > phospholipase D (PLD-zeta) (2)
